UDP-N-acetyl-alpha-D-glucosamine biosynthesis in Fluoribacter dumoffii

Class: Nucleotide-sugar biosynthesis. Proteins placed by automatic annotation (unreviewed entries).

Sub-pathway: UDP-N-acetyl-alpha-D-glucosamine from N-acetyl-alpha-D-glucosamine 1-phosphate
Step 1 of 1: UDP-N-acetylglucosamine diphosphorylase (EC 2.7.7.23); glucosamine-1-phosphate N-acetyltransferase (EC 2.3.1.157). Genes: glmU (NCTC11370_00123, A0A377G6V4)
  N-acetyl-alpha-D-glucosamine 1-phosphate + UTP + H(+) = UDP-N-acetyl-alpha-D-glucosamine + diphosphate [RHEA:13509]
  alpha-D-glucosamine 1-phosphate + acetyl-CoA = N-acetyl-alpha-D-glucosamine 1-phosphate + CoA + H(+) [RHEA:13725]
